Glycine betaine biosynthesis III

Organism: Triticum timopheevii subsp. timopheevii
Source: Plant Reactome R-TTI-1119579

Inferred computationally, by protein orthology, from the curated rice pathway; names of forms and residue numbers follow that pathway's proteins.

Parent pathway: Amino acid biosynthesis

Steps:

Step 1. betaine-aldehyde dehydrogenase
Equation: BETALD + NAD+ + H2O => BET + NADH
Compartment: chloroplast
Catalysed by: Betain aldehyde dehydrogenase, betaine-aldehyde dehydrogenase (NAD+) activity (EC 1.2.1.8)
Where:
  BETALD = betaine aldehyde
  BET = glycine betaine
  Betain aldehyde dehydrogenase = any of Homologues of BADH2, Homologues of BADH1
  Homologues of BADH2 = any of Tritim_EIv0.3_1354230, Tritim_EIv0.3_1243170
  Homologues of BADH1 = any of Tritim_EIv0.3_0394590, Tritim_EIv0.3_0262420

Members (4): Tritim_EIv0.3_0262420, Tritim_EIv0.3_0394590, Tritim_EIv0.3_1243170, Tritim_EIv0.3_1354230